One subsystem of EMBL GEMs Komagataeibacter medellinensis NBRC 3288, a genome-scale metabolic model of Komagataeibacter medellinensis NBRC 3288: 11 reactions and 9 genes.
The model file names no subsystems; reactions are grouped by the subsystem or pathway that their identifiers have in BiGG, VMH, KEGG or MetaCyc, so a group may be only a fragment of its pathway.

- Acetate + ATP <=> Acetyl phosphate + ADP in the cytosol. Acetate kinase (EC 2.7.2.15), encoded by WP_014105672.1.
- Acetyl-CoA + Phosphate <=> Acetyl phosphate + CoA in the cytosol. Phosphotransacetylase (EC 2.3.1.8), encoded by WP_014106473.1.
- Acetate + ATP + CoA => Acetyl-CoA + AMP + Diphosphate in the cytosol. Acetyl-CoA synthetase (EC 6.2.1.1), encoded by WP_041247028.1.
- Acetate + Succinyl-CoA <=> Acetyl-CoA + Succinate in the cytosol. Succinyl-CoA:acetate CoA transferase (EC 2.8.3.18), encoded by WP_014104663.1.
- Acetol + H+ + NADPH => (S)-Propane-1,2-diol + NADP+ in the cytosol. Aldose reductase (acetol), no gene assigned.
- FAD + L-Malate => FADH2 + Oxaloacetate in the cytosol. (S)-Malate:(acceptor) oxidoreductase (EC 1.1.5.4), encoded by WP_014106474.1.
- H+ + Oxaloacetate => CO2 + Pyruvate in the cytosol. Oxaloacetate decarboxylase (EC 4.1.1.3), encoded by WP_014106347.1.
- D-Lactate + NAD+ <=> H+ + NADH + Pyruvate in the cytosol. D-lactate dehydrogenase (EC 1.1.1.28), encoded by WP_041247695.1.
- Reduced glutathione + D-Lactaldehyde + NAD+ <=> H+ + (R)-S-Lactoylglutathione + NADH in the cytosol. D-Lactaldehyde NAD+ oxidoreductase (glutathione-formylating), encoded by WP_014104651.1.
- Acetaldehyde + H+ + NADH => Ethanol + NAD+ in the cytosol. Alcohol dehydrogenase  reverse rxn  acetaldehyde   ethanol (EC 1.1.1.71), encoded by WP_014104711.1.
- Ethanol + NAD+ <=> Acetaldehyde + H+ + NADH in the cytosol. Alcohol dehydrogenase (ethanol) (EC 1.1.1.71), encoded by WP_014104651.1 or WP_014104711.1.

Genes: WP_014105672.1, WP_041247028.1, WP_014104711.1, WP_014104651.1, WP_014106474.1, WP_041247695.1, WP_014106347.1, WP_014106473.1, WP_014104663.1

Subsystem: Pyruvate metabolism